superpathway of L-phenylalanine and L-tyrosine biosynthesis

Organism: Mimulus guttatus
Source: MguttatusCyc enzyme list, placed on PMN pathways by enzyme name (computationally predicted pathway/genome database)

Identifier: PWY-3481
Pathway class: Amino Acid Biosynthesis
Sub-pathways: L-phenylalanine biosynthesis II; L-tyrosine biosynthesis II
Evidence in the reference record: computational

Summary (from the reference record of this pathway):
The three aromatic amino acids tryptophan, tyrosine, and phenylalanine are all derived from a common precursor chorismate. In tyrosine and phenylalanine biosynthesis, chorismate is first converted to an intermediate prephenate. There are two possible routes to synthesize phenylalanine or tyrosine from the intermediate prephenate: 1) via arogenate by the activity of prephenate aminotransferase, illustrated here, or 2) via phenylpyruvate by the activity of prephenate dehydratase for phenylalanine synthesis, or via hydroxyphenylpyruvate by the activity of prephenate dehydrogenase for tyrosine synthesis. The latter route has been confirmed in many microorganisms including E.coli and yeast. In fact, the two alternative routes have been reported co-exist in microorganisms. However, compiling evidence suggests that many plants may only employ the arogenate route for phenylalanine and tyrosine synthesis. There is so far no sound evidence support the other route in plants.

Reaction steps:
[L-phenylalanine biosynthesis II]
1. chorismate => prephenate (EC 5.4.99.5; CHORISMATEMUT-RXN)
   enzyme: chorismate mutase, encoded by Migut.K01296, Migut.A00337, Migut.H00667
2. prephenate + L-glutamate <=> L-arogenate + 2-oxoglutarate (EC 2.6.1.79; PREPHENATE-TRANSAMINE-RXN)
   no enzyme is linked to this step in the database
3. H+ + L-arogenate => CO2 + H2O + L-phenylalanine (EC 4.2.1.91; CARBOXYCYCLOHEXADIENYL-DEHYDRATASE-RXN)
   enzyme: arogenate dehydratase, encoded by Migut.D02175, Migut.M01327, Migut.H01573, Migut.N02513
[L-tyrosine biosynthesis II]
4. L-arogenate + NADP+ => L-tyrosine + CO2 + NADPH (EC 1.3.1.78; RXN-5682)
   enzyme: arogenate dehydrogenase, encoded by Migut.K00404, Migut.F00619
   follows step 2

Genes (9): Migut.K01296, Migut.A00337, Migut.H00667, Migut.D02175, Migut.M01327, Migut.H01573, Migut.N02513, Migut.K00404, Migut.F00619
